Pathway: Nitrogen metabolism - Phytobacter diazotrophicus
KEGG pathway pdz00910
Organism: Phytobacter diazotrophicus (Prokaryotes > Bacteria > Enterobacteria > Phytobacter)
Genes are placed on KEGG's reference pathway by orthology. The organism may not use every step.
Class: Metabolism > Energy metabolism

Assimilatory nitrate reduction, nitrate => ammonia (module M00531, complete in this genome)
1. Nitrate <=> Nitrite. Nitrite + Acceptor + H2O <=> Nitrate + Reduced acceptor (R00798, EC 1.7.99.-). Catalysed by nitrate reductase / nitrite oxidoreductase, alpha subunit: HHA33_16315; nitrate reductase / nitrite oxidoreductase, beta subunit: narH (HHA33_16310); assimilatory nitrate reductase catalytic subunit: HHA33_16345; nitrate reductase gamma subunit: narI (HHA33_16300).
2. Nitrite => Ammonia. Ammonia + 3 NAD+ + 2 H2O <=> Nitrite + 3 NADH + 3 H+ (R00787, EC 1.7.1.15, 1.7.1.4). Catalysed by nitrite reductase [NAD(P)H]: nirD (HHA33_16350); nitrite reductase (NADH) large subunit: HHA33_04305; nitrite reductase (NADH) small subunit: nirD (HHA33_04300). Alternatively: Ammonia + 3 NADP+ + 2 H2O <=> Nitrite + 3 NADPH + 3 H+ (R00789, EC 1.7.1.4). Catalysed by nitrite reductase [NAD(P)H]: nirD.

Further reactions
  Nitrogen => Ammonia. 16 ATP + Nitrogen + 8 Reduced ferredoxin + 8 H+ + 16 H2O <=> 16 Orthophosphate + 16 ADP + 8 Oxidized ferredoxin + 2 Ammonia + Hydrogen (R05185, EC 1.18.6.1). Catalysed by nitrogenase molybdenum-iron protein alpha chain: nifD (HHA33_15705); nitrogenase iron protein NifH: nifH (HHA33_15700); nitrogenase molybdenum-iron protein beta chain: nifK (HHA33_15710).
  Nitrate => Nitrite. Nitrate + Hydroquinone <=> Nitrite + Quinone + H2O (R09497, EC 1.7.5.1). Catalysed by nitrate reductase / nitrite oxidoreductase, alpha subunit: HHA33_16315; nitrate reductase / nitrite oxidoreductase, beta subunit: narH; nitrate reductase gamma subunit: narI.
  Ammonia => L-Glutamine. ATP + L-Glutamate + Ammonia <=> ADP + Orthophosphate + L-Glutamine (R00253, EC 6.3.1.2). Catalysed by glutamine synthetase: glnA (HHA33_01945).
  L-Glutamate <=> Ammonia. L-Glutamate + NADP+ + H2O <=> 2-Oxoglutarate + Ammonia + NADPH + H+ (R00248, EC 1.4.1.13, 1.4.1.4). Catalysed by glutamate dehydrogenase (NADP+): gdhA (HHA33_12610); glutamate synthase (NADPH) large chain: gltB (HHA33_05050); glutamate synthase (NADPH) small chain: gltD (HHA33_05045).
  L-Glutamine => L-Glutamate. 2 L-Glutamate + NADP+ <=> L-Glutamine + 2-Oxoglutarate + NADPH + H+ (R00114, EC 1.4.1.13). Catalysed by glutamate synthase (NADPH) large chain: gltB; glutamate synthase (NADPH) small chain: gltD.
  CO2 => HCO3-. HCO3- + H+ <=> CO2 + H2O (R10092, EC 4.2.1.1). Catalysed by carbonic anhydrase: can (HHA33_23630).
  Hydroxylamine => Ammonia. Ammonia + NAD+ + H2O <=> Hydroxylamine + NADH + H+ (R00143, EC 1.7.99.1). Catalysed by hydroxylamine reductase: hcp (HHA33_19245).

Other genes on the map
  HHA33_16320: NarK family nitrate/nitrite MFS transporter [K02575]
  HHA33_16365: ABC transporter substrate-binding protein [K15576]
  ntrB (HHA33_16360): nitrate ABC transporter permease [K15577]
  HHA33_16355: ABC transporter ATP-binding protein [K15578; EC 7.3.2.4]

Modules complete in this genome
  Assimilatory nitrate reduction, nitrate => ammonia (M00531)
  Dissimilatory nitrate reduction, nitrate => ammonia (M00530)
  Nitrogen fixation, nitrogen => ammonia (M00175)
